MapMan bin: Cell cycle organisation > DNA replication > elongation > single-stranded-DNA binding RPA complex
Species: Saccharum spontaneum
Database: MapMan bin assignment (PLAZA 5.0)
Identifier: 13.2.3.5
Parent bin: Cell cycle organisation > DNA replication > elongation
Child terms with annotated genes: Cell cycle organisation > DNA replication > elongation > single-stranded-DNA binding RPA complex > component RPA1 (10); Cell cycle organisation > DNA replication > elongation > single-stranded-DNA binding RPA complex > component RPA2 (10); Cell cycle organisation > DNA replication > elongation > single-stranded-DNA binding RPA complex > component RPA3 (2)

Cell cycle organisation > DNA replication > elongation > single-stranded-DNA binding RPA complex > component RPA1 (10):
- Sspon.04G0002350-1A
- Sspon.07G0027450-1B
- Sspon.07G0027440-1B
- Sspon.01G0006260-2P
- Sspon.01G0006260-1P
- Sspon.07G0015660-3C
- Sspon.01G0006260-3D
- Sspon.07G0015660-2B
- Sspon.07G0015660-4D
- Sspon.01G0006260-1A

Cell cycle organisation > DNA replication > elongation > single-stranded-DNA binding RPA complex > component RPA2 (10):
Sspon.04G0024310-2P, Sspon.08G0002850-1A, Sspon.04G0021540-1B, Sspon.04G0021530-1B, Sspon.04G0024310-3D, Sspon.08G0002850-2D, Sspon.04G0021530-2C, Sspon.04G0024310-1T, Sspon.04G0024310-1P, Sspon.04G0024310-1B

Cell cycle organisation > DNA replication > elongation > single-stranded-DNA binding RPA complex > component RPA3 (2):
- Sspon.03G0035150-1B
- Sspon.03G0035150-3D
